Organism: Helianthus annuus
Source: MapMan bin assignment (PLAZA 5.0)

Genes assigned to this bin (6):
HanXRQChr02g0055141, HanXRQChr14g0442871, HanXRQChr14g0451861, HanXRQChr07g0197571, HanXRQChr09g0258141, HanXRQChr09g0259411

MapMan bin: Protein modification > phosphorylation > CMGC protein kinase superfamily > protein kinase (SRPK)
Identifier: 18.4.3.5
Parent bin: Protein modification > phosphorylation > CMGC protein kinase superfamily
